A KEGG organism pathway
Organism: Chiloscyllium plagiosum (whitespotted bambooshark) (Eukaryotes > Animals > other Vertebrates > Cartilaginous fishes)
Derived from the reference map by orthology, which does not show that the pathway is active here.

Genes
* pole (122562599): DNA polymerase epsilon catalytic subunit A [K02324; EC 2.7.7.7]
* pole2 (122553503): DNA polymerase epsilon subunit 2 [K02325; EC 2.7.7.7]
* pole3 (122564739): DNA polymerase epsilon subunit 3 [K02326; EC 2.7.7.7]
* pold1 (122542199): DNA polymerase delta catalytic subunit [K02327; EC 2.7.7.7]
* pold2 (122543102): DNA polymerase delta subunit 2 [K02328]
* polb (122543169): DNA polymerase beta isoform X1 [K02330; EC 2.7.7.7, 4.2.99.-]
* polg (122540940): DNA polymerase subunit gamma-1 isoform X1 [K02332; EC 2.7.7.7]
* polg2 (122562264): DNA polymerase gamma 2 [K02333]
* pold3 (122550977): DNA polymerase delta subunit 3 isoform X1 [K03504]
* pold4 (122546911): DNA polymerase delta subunit 4 [K03505]
* pole4 (122565283): DNA polymerase epsilon subunit 4 isoform X1 [K03506; EC 2.7.7.7]
* poll (122561277): DNA polymerase lambda isoform X1 [K03512; EC 2.7.7.7, 4.2.99.-]
* mutyh (122554299): adenine DNA glycosylase isoform X1 [K03575; EC 3.2.2.31]
* unga (122562560): uracil DNA glycosylase a [K03648; EC 3.2.2.27]
* mpg (122548640): DNA-3-methyladenine glycosylase [K03652; EC 3.2.2.21]
* ogg1 (122558885): N-glycosylase/DNA lyase [K03660; EC 3.2.2.-, 4.2.99.18]
* pcna (122543049): proliferating cell nuclear antigen [K04802]
* parga (122541877): poly(ADP-ribose) glycohydrolase isoform X1 [K07759; EC 3.2.1.143]
* neil1 (122542633): endonuclease 8-like 1 isoform X1 [K10567; EC 3.2.2.-, 4.2.99.18]
* 122553188: endonuclease 8-like 2 [K10568; EC 3.2.2.-, 4.2.99.18]
* neil3 (122557301): endonuclease 8-like 3 isoform X1 [K10569; EC 3.2.2.-, 4.2.99.18]
* rfc1 (122551253): replication factor C subunit 1 isoform X1 [K10754]
* rfc4 (122556234): replication factor C subunit 4 isoform X1 [K10755]
* rfc2 (122564159): replication factor C subunit 2 isoform X1 [K10755]
* rfc3 (122550799): replication factor C subunit 3 isoform X1 [K10756]
* rfc5 (122562741): replication factor C subunit 5 isoform X1 [K10756]
* nthl1 (122560515): endonuclease III-like protein 1 isoform X1 [K10773; EC 3.2.2.-, 4.2.99.18]
* lig3 (122564126): DNA ligase 3 isoform X1 [K10776; EC 6.5.1.1]
* parp4 (122550726): protein mono-ADP-ribosyltransferase PARP4 isoform X1 [K10798; EC 2.4.2.-]
* parp3 (122559136): protein mono-ADP-ribosyltransferase PARP3 [K10798; EC 2.4.2.-]
* mbd4 (122559122): methyl-CpG-binding domain protein 4 isoform X1 [K10801; EC 3.2.2.-]
* tdp1 (122553360): tyrosyl-DNA phosphodiesterase 1 isoform X1 [K10862; EC 3.1.4.-]
* aptx (122563017): aprataxin [K10863; EC 3.6.1.70, 3.6.1.71, 3.6.1.72]
* adprs (122563661): ADP-ribose glycohydrolase ARH3 [K11687; EC 3.2.1.143]
* 122559835: G/T mismatch-specific thymine DNA glycosylase-like isoform X1 [K20813; EC 3.2.2.29]
* parp1 (122548525): poly [ADP-ribose] polymerase 1 [K24070; EC 2.4.2.30]

The pathway described above: Base excision repair - Chiloscyllium plagiosum (whitespotted bambooshark)
KEGG pathway cpla03410
Class: Genetic Information Processing > Replication and repair
